472705.4 (emmamglass/ProbioticsAndWomensHealth): Lysine biosynthesis
Organism: Pantoea conspicua
11 reactions and 20 genes.
The model file names no subsystems; reactions are grouped by the subsystem or pathway that their identifiers have in BiGG, VMH, KEGG or MetaCyc, so a group may be only a fragment of its pathway.
Identifiers like ctm:Cabther_A1999 are KEGG genes, often of other species, which seem to stand in for this genome's matching genes.

1. 2-Aminoadipic Aminotransferase, EC 2.6.1.39
   2-Oxoglutarate + L-2-Aminoadipate <-> 2-Oxoadipate + L-Glutamate  (cytosol)
   Genes: ctm:Cabther_A1999 or slx:SLAV_21875 or dor:Desor_4581 or dgi:Desgi_0526 or kbs:EPA93_25850

2. N-Succinyl-L-2,6-Diaminoheptanedioate:2-Oxoglutarate Amino-Transferase, EC 2.6.1.17
   N-Succinyl-L-2,6-diaminopimelate + 2-Oxoglutarate <-> N-Succinyl-L-2-amino-6-oxopimelate + L-Glutamate  (cytosol)
   Genes: pey:EE896_01960 or rha:RHA1_ro10420

3. Succinyl-Coa:2,3,4,5-Tetrahydropyridine-2,6-Dicarboxylate N-Succinyltransferase, EC 2.3.1.117
   H2O + Succinyl-CoA + tetrahydrodipicolinate <-> N-Succinyl-L-2-amino-6-oxopimelate + CoA  (cytosol)
   Genes: pagc:BEE12_10680

4. N-Succinyl-LL-2,6-diaminoheptanedioate amidohydrolase, EC 3.5.1.18
   N-Succinyl-L-2,6-diaminopimelate + H2O <-> Succinate + LL-2,6-Diaminopimelate  (cytosol)
   Genes: ssb:SSUBM407_1650 or pagc:BEE12_01790

5. Ll-Dap Aminotransferase, EC 2.6.1.83
   LL-2,6-Diaminopimelate + 2-Oxoglutarate -> H2O + L-Glutamate + H+ + tetrahydrodipicolinate  (cytosol)
   Genes: mhaz:BHR79_06720

6. (S)-2,3,4,5-tetrahydropyridine-2,6-dicarboxylate:NAD(P)+ oxidoreductase, EC 1.3.1.26
   tetrahydrodipicolinate + NAD <-> Dihydrodipicolinate + NADH + H+  (cytosol)
   Genes: pagc:BEE12_10145

7. (S)-2,3,4,5-tetrahydropyridine-2,6-dicarboxylate:NAD(P)+ oxidoreductase, EC 1.3.1.26
   NADP + tetrahydrodipicolinate <-> NADPH + H+ + Dihydrodipicolinate  (cytosol)
   Genes: pagc:BEE12_10145

8. DAPE, EC 5.1.1.7
   LL-2,6-Diaminopimelate <-> meso-2,6-Diaminopimelate  (cytosol)
   Genes: pva:Pvag_3404

9. DAP-decarboxylase, EC 4.1.1.20
   meso-2,6-Diaminopimelate + H+ -> L-Lysine + CO2  (cytosol)
   Genes: pagg:AL522_19705 or barn:D1092_01045

10. Udp-N-Acetylmuramoyl-L-Alanyl-D-Glutamate:(L)-Meso-2,6-Diaminoheptanedioate Gamma-Ligase (Adp-Forming), EC 6.3.2.13
   ATP + meso-2,6-Diaminopimelate + UDP-N-acetylmuramoyl-L-alanyl-D-glutamate -> UDP-N-acetylmuramoyl-L-alanyl-D-gamma-glutamyl-meso-2-6-diaminopimelate + ADP + Phosphate + H+  (cytosol)
   Genes: pey:EE896_16000

11. UDP-N-acetylmuramoyl-L-alanyl-D-glutamyl-meso-2,6-diaminopimeloyl-D-alanyl-D-alanine synthetase, EC 6.3.2.10, 6.3.2.15
   Ala-Ala + UDP-N-acetylmuramoyl-L-alanyl-D-gamma-glutamyl-meso-2-6-diaminopimelate + ATP <-> ADP + Phosphate + H+ + UDP-N-acetylmuramoyl-L-alanyl-D-glutamyl-6-carboxy-L-lysyl-D-alanyl- D-alanine  (cytosol)
   Genes: halk:CUU95_12670 or hmo:HM1_1592 or pagc:BEE12_10315 or net:Neut_0908

Genes: ctm:Cabther_A1999, slx:SLAV_21875, dor:Desor_4581, dgi:Desgi_0526, kbs:EPA93_25850, pey:EE896_01960, rha:RHA1_ro10420, pagc:BEE12_10145, pagg:AL522_19705, barn:D1092_01045, pagc:BEE12_10680, halk:CUU95_12670, hmo:HM1_1592, pagc:BEE12_10315, net:Neut_0908, mhaz:BHR79_06720, pva:Pvag_3404, ssb:SSUBM407_1650, pagc:BEE12_01790, pey:EE896_16000